Organism: Candidatus Thermokryptus mobilis. Proteins placed by automatic annotation (unreviewed entries).

Sub-pathway: CMP-3-deoxy-D-manno-octulosonate from 3-deoxy-D-manno-octulosonate and CTP
Step 1 of 1: 3-deoxy-manno-octulosonate cytidylyltransferase (EC 2.7.7.38). Genes: kdsB (JGI1_01199, A0A0S4N339)
  3-deoxy-alpha-D-manno-oct-2-ulosonate + CTP = CMP-3-deoxy-beta-D-manno-octulosonate + diphosphate [RHEA:23448]

Pathway: CMP-3-deoxy-D-manno-octulosonate biosynthesis (nucleotide-sugar biosynthesis) in Candidatus Thermokryptus mobilis.
